Propanoate metabolism - Chryseobacterium piperi
KEGG pathway cpip00640
Organism: Chryseobacterium piperi (Prokaryotes > Bacteria > Bacteroidota > Chryseobacterium)
Derived from the reference map by orthology, which does not show that the pathway is active here.
Class: Metabolism > Carbohydrate metabolism

Propanoyl-CoA metabolism, propanoyl-CoA => succinyl-CoA (module M00741, partly present)
Step 1: Propanoyl-CoA => (S)-Methylmalonyl-CoA. Reaction R01859. No gene is listed for this step.
Step 2: (S)-Methylmalonyl-CoA <=> (R)-Methylmalonyl-CoA. (R)-Methylmalonyl-CoA <=> (S)-Methylmalonyl-CoA (R02765, EC 5.1.99.1). Catalysed by methylmalonyl-CoA/ethylmalonyl-CoA epimerase: mce (CJF12_10680).
Step 3: (R)-Methylmalonyl-CoA <=> Succinyl-CoA (R00833, EC 5.4.99.2). Catalysed by methylmalonyl-CoA mutase: CJF12_03150, CJF12_15340.

Further reactions
Oxaloacetate + Propanoyl-CoA <=> 2-Methylcitrate. 2-Methylcitrate + CoA <=> Propanoyl-CoA + Oxaloacetate + H2O (R00931, EC 2.3.3.5). Catalysed by 2-methylcitrate synthase: CJF12_08440.
2-Methylcitrate => (Z)-But-2-ene-1,2,3-tricarboxylate. 2-Methylcitrate <=> (Z)-But-2-ene-1,2,3-tricarboxylate + H2O (R04424, EC 4.2.1.79). Catalysed by 2-methylcitrate dehydratase: prpD (CJF12_08435).
(Z)-But-2-ene-1,2,3-tricarboxylate <=> (2S,3R)-3-Hydroxybutane-1,2,3-tricarboxylate. (2S,3R)-3-Hydroxybutane-1,2,3-tricarboxylate <=> (Z)-But-2-ene-1,2,3-tricarboxylate + H2O (R04425, EC 4.2.1.99). Catalysed by aconitate hydratase 2 / 2-methylisocitrate dehydratase: CJF12_15615; aconitate hydratase A / 2-methylisocitrate dehydratase: acnA (CJF12_04005), CJF12_15610.
(2S,3R)-3-Hydroxybutane-1,2,3-tricarboxylate <=> Succinate. (2S,3R)-3-Hydroxybutane-1,2,3-tricarboxylate <=> Pyruvate + Succinate (R00409, EC 4.1.3.30). Catalysed by isocitrate/methylisocitrate lyase: CJF12_18430; methylisocitrate lyase: CJF12_08445.
Propanoyl-CoA <=> Propionyladenylate. Propionyladenylate + CoA <=> AMP + Propanoyl-CoA (R00926, EC 6.2.1.1, 6.2.1.17). Catalysed by acetyl-CoA synthetase: acs (CJF12_06800); propionyl-CoA synthetase: prpE (CJF12_06795).
Propionyladenylate <=> Propanoate. ATP + Propanoate <=> Diphosphate + Propionyladenylate (R01354, EC 6.2.1.1, 6.2.1.17). Catalysed by acetyl-CoA synthetase: acs; propionyl-CoA synthetase: prpE.
Thiamin diphosphate + 2-Oxobutanoate => 2-(alpha-Hydroxypropyl)thiamine diphosphate. 2-Oxobutanoate + Thiamin diphosphate <=> 2-(alpha-Hydroxypropyl)thiamine diphosphate + CO2 (R10996, EC 1.2.4.4). Catalysed by 2-oxoisovalerate dehydrogenase E1 component: CJF12_08000.
2-(alpha-Hydroxypropyl)thiamine diphosphate + Enzyme N6-(lipoyl)lysine <=> Enzyme N6-(S-propyldihydrolipoyl)lysine + Thiamin diphosphate (R10997, EC 1.2.4.4). Catalysed by 2-oxoisovalerate dehydrogenase E1 component: CJF12_08000.
Enzyme N6-(dihydrolipoyl)lysine => Enzyme N6-(lipoyl)lysine. Enzyme N6-(dihydrolipoyl)lysine + NAD+ <=> Enzyme N6-(lipoyl)lysine + NADH + H+ (R07618, EC 1.8.1.4). Catalysed by dihydrolipoyl dehydrogenase: lpdA (CJF12_01410), lpdA (CJF12_02725), lpdA (CJF12_06955).
Acetyl-CoA => Malonyl-CoA. ATP + Acetyl-CoA + HCO3- <=> ADP + Orthophosphate + Malonyl-CoA (R00742, EC 6.4.1.2). Catalysed by acetyl-CoA carboxylase, biotin carboxylase subunit: accC (CJF12_16530); acetyl-CoA carboxylase carboxyl transferase subunit alpha: CJF12_16465; acetyl-CoA carboxylase carboxyl transferase subunit beta: accD (CJF12_14025); acetyl-CoA carboxylase biotin carboxyl carrier protein: accB (CJF12_16535).
Succinate <=> Succinyl-CoA. ATP + Succinate + CoA <=> ADP + Orthophosphate + Succinyl-CoA (R00405, EC 6.2.1.5). Catalysed by succinyl-CoA synthetase alpha subunit: CJF12_19190; succinyl-CoA synthetase beta subunit: CJF12_17805.
Methylglyoxal => Hydroxyacetone. Methylglyoxal + NADPH + H+ <=> Hydroxyacetone + NADP+ (R02528, EC 1.1.1.-). Catalysed by NADP-dependent alcohol dehydrogenase: CJF12_06965.

Compounds on the reference map, across all species
Acetyl-CoA; Succinate; Thiamin diphosphate; Malonyl-CoA; Succinyl-CoA; beta-Alanine; Propanoyl-CoA; 2-Oxobutanoate; Glycerone phosphate; Propanoate; (S)-Lactate; 3-Oxopropanoate; (S)-Lactaldehyde; Propanal; Acrylic acid; Methylglyoxal; Propane-1,2-diol; (S)-Methylmalonyl-CoA; Propynoate; Lactoyl-CoA; Propenoyl-CoA; 3-Hydroxypropanoate; (R)-Methylmalonyl-CoA; Methylmalonate; 2-Methylcitrate; beta-Alanyl-CoA; Propanoyl phosphate; (Z)-But-2-ene-1,2,3-tricarboxylate; (2S,3R)-3-Hydroxybutane-1,2,3-tricarboxylate; Hydroxyacetone; 3-Hydroxypropionyl-CoA; Propane-1-ol; Propionyladenylate; 2-Hydroxybutanoic acid; 3-Oxopropionyl-CoA; (S)-Methylmalonate semialdehyde; Enzyme N6-(lipoyl)lysine; Enzyme N6-(dihydrolipoyl)lysine; 2-(alpha-Hydroxypropyl)thiamine diphosphate; Enzyme N6-(S-propyldihydrolipoyl)lysine; 2-Methyl-trans-aconitate

Modules complete in this genome
Methylcitrate cycle (M00982)

Related pathways
Glycolysis / Gluconeogenesis; Citrate cycle (TCA cycle); Glycine, serine and threonine metabolism; Cysteine and methionine metabolism; Valine, leucine and isoleucine degradation; beta-Alanine metabolism; Pyruvate metabolism; C5-Branched dibasic acid metabolism; Pantothenate and CoA biosynthesis
